CDP-diacylglycerol biosynthesis in Desulfomicrobium orale DSM 12838

Class: Phospholipid metabolism. Proteins placed by automatic annotation (unreviewed entries).

Sub-pathway: CDP-diacylglycerol from sn-glycerol 3-phosphate
Step 3 of 3: phosphatidate cytidylyltransferase (EC 2.7.7.41). Genes: AXF15_04145 (A0A0X8JP79), AXF15_11130 (A0A0X8JRD9)
  a 1,2-diacyl-sn-glycero-3-phosphate + CTP + H(+) = a CDP-1,2-diacyl-sn-glycerol + diphosphate [RHEA:16229]
